Organism: Wenxinia marina DSM 24838. Proteins placed by automatic annotation (unreviewed entries).

Member: UDP-glucose 4-epimerase (EC 5.1.3.2). Genes: Wenmar_03873 (A0A0D0NGJ8)
  UDP-alpha-D-glucose = UDP-alpha-D-galactose [RHEA:22168]

Pathway: galactose metabolism (carbohydrate metabolism) in Wenxinia marina DSM 24838.
